Organism: Anaerosporomusa subterranea. Proteins placed by automatic annotation (unreviewed entries).

Sub-pathway: FMN from riboflavin (ATP route)
Step 1 of 1: riboflavin kinase (EC 2.7.1.26); FAD synthase (EC 2.7.7.2). Genes: AXX12_03700 (A0A154BTL6)
  riboflavin + ATP = FMN + ADP + H(+) [RHEA:14357]
  FMN + ATP + H(+) = FAD + diphosphate [RHEA:17237]

Pathway: FMN biosynthesis (cofactor biosynthesis) in Anaerosporomusa subterranea.
